DNA replication in Flavobacterium caseinilyticum

Class: Genetic information processing. Proteins placed by automatic annotation (unreviewed entries).

Member: ribonucleoside-diphosphate reductase (EC 1.17.4.1). Genes: E0F89_02315 (A0A4R5AYA8)
  a 2'-deoxyribonucleoside 5'-diphosphate + [thioredoxin]-disulfide + H2O = a ribonucleoside 5'-diphosphate + [thioredoxin]-dithiol [RHEA:23252]
Other members. Genes: E0F89_02310 (A0A4V2YUP5)
